Valine, leucine, and isoleucine metabolism in Alcaligenes faecalis NBIB 017
Subsystem of AGORA2 Alcaligenes faecalis NBIB 017, a genome-scale metabolic model of Alcaligenes faecalis NBIB 017, version 2.01. It holds 36 reactions and 39 genes.

1. (R)-2,3-Dihydroxy-3-methylpentanoate:NADP+ oxidoreductase, EC 1.1.1.86
   (R)-2,3-Dihydroxy-3-methylpentanoate + NADP+ ⇌ (R)-3-Hydroxy-3-methyl-2-oxopentanoate + H+ + NADPH  (cytosol)
   Genes: Alcaligenes_faecalis_NBIB_017__.RAST.CDS.2770 or Alcaligenes_faecalis_NBIB_017__.RAST.CDS.3453
   MetaNetX MNXR83171

2. (S)-2-Aceto-2-hydroxybutanoate isomerase, EC 1.1.1.86, 5.4.99.3
   (S)-2-Aceto-2-hydroxybutanoate ⇌ (R)-3-Hydroxy-3-methyl-2-oxopentanoate  (cytosol)
   Genes: Alcaligenes_faecalis_NBIB_017__.RAST.CDS.3453 or Alcaligenes_faecalis_NBIB_017__.RAST.CDS.2770
   MetaNetX MNXR76597

3. 3-hydroxyisobutyryl-CoA hydrolase, EC 3.1.2.4
   (S)-3-Hydroxyisobutyryl-CoA + H2O → 3-hydroxy-2-methylpropanoate + CoA + H+  (cytosol)
   Genes: Alcaligenes_faecalis_NBIB_017__.RAST.CDS.170
   MetaNetX MNXR32754

4. 3 hydroxyisobutyrate dehydrogenase, EC 1.1.1.31
   3-hydroxy-2-methylpropanoate + NAD+ → 2-methyl-3-oxopropanoate + H+ + NADH  (cytosol)
   Genes: Alcaligenes_faecalis_NBIB_017__.RAST.CDS.169 or (Alcaligenes_faecalis_NBIB_017__.RAST.CDS.851 or Alcaligenes_faecalis_NBIB_017__.RAST.CDS.1078 or Alcaligenes_faecalis_NBIB_017__.RAST.CDS.2225 or Alcaligenes_faecalis_NBIB_017__.RAST.CDS.2002)
   MetaNetX MNXR2960

5. methylmalonate-semialdehyde dehydrogenase, EC 1.2.1.27
   2-methyl-3-oxopropanoate + CoA + NAD+ → CO2 + NADH + Propanoyl-CoA  (cytosol)
   Genes: Alcaligenes_faecalis_NBIB_017__.RAST.CDS.371 or Alcaligenes_faecalis_NBIB_017__.RAST.CDS.2864
   MetaNetX MNXR3609

6. acyl-CoA dehydrogenase (Isobutiryl-CoA), EC 1.3.8.1
   2 isobutyryl-CoA(4-) + O2 → 2 2-Methylprop-2-enoyl-CoA + 2 H2O  (cytosol)
   Genes: Alcaligenes_faecalis_NBIB_017__.RAST.CDS.1076 or Alcaligenes_faecalis_NBIB_017__.RAST.CDS.1090
   MetaNetX MNXR428

7. 2-Methylpropanoyl-coa[c]:(acceptor) 2,3-oxidoreductase, EC 1.3.8.1, 1.3.8.7, 1.3.99.12
   FAD + isobutyryl-CoA(4-) ⇌ 2-Methylprop-2-enoyl-CoA + FADH2  (cytosol)
   Genes: Alcaligenes_faecalis_NBIB_017__.RAST.CDS.171
   MetaNetX MNXR81485

8. dihydroxy-acid dehydratase (2,3-dihydroxy-3-methylbutanoate), EC 4.2.1.9
   (R)-2,3-Dihydroxy-3-methylbutanoate → 3-methyl-2-oxobutanoate + H2O  (cytosol)
   Genes: Alcaligenes_faecalis_NBIB_017__.RAST.CDS.2287 or Alcaligenes_faecalis_NBIB_017__.RAST.CDS.895
   MetaNetX MNXR68691

9. 3-methyl-2-oxobutanoate synthase, EC 2.3.3.13, 4.1.3.12
   3-Carboxy-3-hydroxy-4-methylpentanoate + CoA + H+ ⇌ 3-methyl-2-oxobutanoate + Acetyl-CoA + H2O  (cytosol)
   Genes: Alcaligenes_faecalis_NBIB_017__.RAST.CDS.1790 or Alcaligenes_faecalis_NBIB_017__.RAST.CDS.2997
   MetaNetX MNXR3135

10. Valine Transaminase, EC 2.6.1.42, 2.6.1.6
   2-Oxoglutarate + L-valine ⇌ 3-methyl-2-oxobutanoate + L-glutamate  (cytosol)
   Genes: Alcaligenes_faecalis_NBIB_017__.RAST.CDS.2180
   KEGG R01214; MetaNetX MNXR96230

11. Valine-pyruvate aminotransferase, reversible, EC 2.6.1.66
   Pyruvate + L-valine ⇌ 3-methyl-2-oxobutanoate + L-alanine  (cytosol)
   Genes: Alcaligenes_faecalis_NBIB_017__.RAST.CDS.1157
   MetaNetX MNXR5342

12. Isoleucine Transaminase, EC 2.6.1.42
   2-Oxoglutarate + L-isoleucine ⇌ 3-methyl-2-oxopentanoate + L-glutamate  (cytosol)
   Genes: Alcaligenes_faecalis_NBIB_017__.RAST.CDS.2180
   Rhea 24804; KEGG R02199; MetaNetX MNXR96228

13. 2-oxoisovalerate dehydrogenase (acylating; 3-methyl-2-oxopentanoate), EC 1.2.1.25
   3-methyl-2-oxopentanoate + CoA + NAD+ → 2-methylbutanoyl-CoA(4-) + CO2 + NADH  (cytosol)
   MetaNetX MNXR79602

14. (S)-2-methylbutanoyl-coa[c]:acceptor 2,3-oxidoreductase, EC 1.3.8.1, 1.3.8.7, 1.3.99.12
   2-methylbutanoyl-CoA(4-) + FAD ⇌ 2-methylcrotonoyl-CoA(4-) + FADH2  (cytosol)
   Genes: Alcaligenes_faecalis_NBIB_017__.RAST.CDS.171
   MetaNetX MNXR81481

15. (S)-2-methylbutanoyl-CoA:oxygen 2,3-oxidoreductase, EC 1.3.8.1
   2 2-methylbutanoyl-CoA(4-) + O2 → 2 2-methylcrotonoyl-CoA(4-) + 2 H2O  (cytosol)
   Genes: Alcaligenes_faecalis_NBIB_017__.RAST.CDS.1090 or Alcaligenes_faecalis_NBIB_017__.RAST.CDS.1076
   MetaNetX MNXR79601

16. Leucine Transaminase, EC 2.6.1.42, 2.6.1.6, 2.6.1.67
   2-Oxoglutarate + L-leucine ⇌ 4-methyl-2-oxopentanoate + L-glutamate  (cytosol)
   Genes: Alcaligenes_faecalis_NBIB_017__.RAST.CDS.2180
   Rhea 18324; KEGG R01090; MetaNetX MNXR96229

17. 2-oxoisovalerate dehydrogenase (acylating; 4-methyl-2-oxopentaoate), EC 1.2.1.25
   4-methyl-2-oxopentanoate + CoA + NAD+ ⇌ CO2 + Isovaleryl-CoA + NADH  (cytosol)
   MetaNetX MNXR3955

18. 3-Methylbutanoyl-CoA:(acceptor) 2,3-oxidoreductase, EC 1.3.8.4
   FAD + Isovaleryl-CoA ⇌ 3-methylbut-2-enoyl-CoA(4-) + FADH2  (cytosol)
   Genes: Alcaligenes_faecalis_NBIB_017__.RAST.CDS.3008
   MetaNetX MNXR81484

19. Methylcrotonyl-CoA carboxylase, EC 6.4.1.4
   3-methylbut-2-enoyl-CoA(4-) + ATP + Bicarbonate ⇌ trans-3-methylglutaconyl-CoA(5-) + ADP + H+ + phosphate  (cytosol)
   Genes: Alcaligenes_faecalis_NBIB_017__.RAST.CDS.3012 or (unknown gene and Alcaligenes_faecalis_NBIB_017__.RAST.CDS.3011)
   MetaNetX MNXR3438

20. (S)-3-Hydroxy-3-methylglutaryl-CoA hydro-lyase, EC 4.2.1.18
   Hydroxymethylglutaryl-CoA ⇌ trans-3-methylglutaconyl-CoA(5-) + H2O  (cytosol)
   MetaNetX MNXR3519

21. Dihydroxy-acid dehydratase (2,3-dihydroxy-3-methylpentanoate), EC 4.2.1.9
   (R)-2,3-Dihydroxy-3-methylpentanoate → 3-methyl-2-oxopentanoate + H2O  (cytosol)
   Genes: Alcaligenes_faecalis_NBIB_017__.RAST.CDS.895 or Alcaligenes_faecalis_NBIB_017__.RAST.CDS.2287
   MetaNetX MNXR79704

22. 3-isopropylmalate dehydrogenase (EC 1.1.1.85)
   3-Carboxy-2-hydroxy-4-methylpentanoate + NAD+ ⇌ 3-Carboxy-4-methyl-2-oxopentanoate + H+ + NADH  (cytosol)
   Genes: Alcaligenes_faecalis_NBIB_017__.RAST.CDS.312
   MetaNetX MNXR3132

23. 2-Oxo-4-methyl-3-carboxypentanoate decarboxylation, EC 1.1.1.85
   3-Carboxy-4-methyl-2-oxopentanoate + H+ → 4-methyl-2-oxopentanoate + CO2  (cytosol)
   MetaNetX MNXR3962

24. 3-isopropylmalate dehydratase, EC 4.2.1.33
   3-Carboxy-2-hydroxy-4-methylpentanoate ⇌ 2-Isopropylmaleate + H2O  (cytosol)
   Genes: (Alcaligenes_faecalis_NBIB_017__.RAST.CDS.2992 or Alcaligenes_faecalis_NBIB_017__.RAST.CDS.313) or (Alcaligenes_faecalis_NBIB_017__.RAST.CDS.314 or Alcaligenes_faecalis_NBIB_017__.RAST.CDS.2991) or ((Alcaligenes_faecalis_NBIB_017__.RAST.CDS.2991 or Alcaligenes_faecalis_NBIB_017__.RAST.CDS.314) and (Alcaligenes_faecalis_NBIB_017__.RAST.CDS.313 or Alcaligenes_faecalis_NBIB_017__.RAST.CDS.2992))
   MetaNetX MNXR3134

25. 2-isopropylmalate hydratase, EC 4.2.1.33
   2-Isopropylmaleate + H2O ⇌ 3-Carboxy-3-hydroxy-4-methylpentanoate  (cytosol)
   Genes: (Alcaligenes_faecalis_NBIB_017__.RAST.CDS.2992 or Alcaligenes_faecalis_NBIB_017__.RAST.CDS.313) or (Alcaligenes_faecalis_NBIB_017__.RAST.CDS.2991 or Alcaligenes_faecalis_NBIB_017__.RAST.CDS.314) or ((Alcaligenes_faecalis_NBIB_017__.RAST.CDS.313 or Alcaligenes_faecalis_NBIB_017__.RAST.CDS.2992) and (Alcaligenes_faecalis_NBIB_017__.RAST.CDS.2991 or Alcaligenes_faecalis_NBIB_017__.RAST.CDS.314))
   MetaNetX MNXR3133

26. ketol-acid reductoisomerase (2,3-dihydroxy-3-methylbutanoate), EC 1.1.1.86
   (R)-2,3-Dihydroxy-3-methylbutanoate + NADP+ ⇌ (S)-2-Acetolactate + H+ + NADPH  (cytosol)
   Genes: Alcaligenes_faecalis_NBIB_017__.RAST.CDS.2770 or Alcaligenes_faecalis_NBIB_017__.RAST.CDS.3453
   MetaNetX MNXR69294

27. 2-Acetolactate pyruvate-lyase (carboxylating), EC 2.2.1.6
   (S)-2-Acetolactate + Thiamine diphosphate ⇌ Hydroxy ethyl Thiamin diphosphate + Pyruvate  (cytosol)
   Genes: Alcaligenes_faecalis_NBIB_017__.RAST.CDS.2769 and (Alcaligenes_faecalis_NBIB_017__.RAST.CDS.2768 or Alcaligenes_faecalis_NBIB_017__.RAST.CDS.3025)
   MetaNetX MNXR70454

28. (S)-2-Aceto-2-hydroxybutanoate pyruvate-lyase (carboxylating), EC 2.2.1.6
   2-Oxobutanoate + Hydroxy ethyl Thiamin diphosphate ⇌ (S)-2-Aceto-2-hydroxybutanoate + Thiamine diphosphate  (cytosol)
   Genes: (Alcaligenes_faecalis_NBIB_017__.RAST.CDS.2768 or Alcaligenes_faecalis_NBIB_017__.RAST.CDS.3025) and Alcaligenes_faecalis_NBIB_017__.RAST.CDS.2769
   MetaNetX MNXR79679

29. pyruvatethiamin diphosphate acetaldehydetransferase, EC 2.2.1.6
   H+ + Pyruvate + Thiamine diphosphate → CO2 + Hydroxy ethyl Thiamin diphosphate  (cytosol)
   Genes: ((Alcaligenes_faecalis_NBIB_017__.RAST.CDS.3025 or Alcaligenes_faecalis_NBIB_017__.RAST.CDS.2768) and Alcaligenes_faecalis_NBIB_017__.RAST.CDS.2769) or (Alcaligenes_faecalis_NBIB_017__.RAST.CDS.1538 or Alcaligenes_faecalis_NBIB_017__.RAST.CDS.209)
   MetaNetX MNXR73600

30. Lipoamide synthase, EC 1.2.4.1
   S-Acetyldihydrolipoamide + Thiamine diphosphate → Hydroxy ethyl Thiamin diphosphate + lipoamide  (cytosol)
   Genes: Alcaligenes_faecalis_NBIB_017__.RAST.CDS.1538 or Alcaligenes_faecalis_NBIB_017__.RAST.CDS.209
   MetaNetX MNXR79609

31. (S)-2-Acetolactate isomerase, EC 5.4.99.3, 1.1.1.86
   (S)-2-Acetolactate ⇌ 2-Oxo-3-hydroxyisovalerate  (cytosol)
   Genes: Alcaligenes_faecalis_NBIB_017__.RAST.CDS.2770 or Alcaligenes_faecalis_NBIB_017__.RAST.CDS.3453
   MetaNetX MNXR74397

32. ketol-acid reductoisomerase (2,3-dihydroxy-3-methylbutanoate), EC 1.1.1.86
   (R)-2,3-Dihydroxy-3-methylbutanoate + NADP+ ⇌ 2-Oxo-3-hydroxyisovalerate + H+ + NADPH  (cytosol)
   Genes: Alcaligenes_faecalis_NBIB_017__.RAST.CDS.3453 or Alcaligenes_faecalis_NBIB_017__.RAST.CDS.2770
   MetaNetX MNXR74267

33. 2-Methylacetyl-CoA thiolase, EC 2.3.1.16
   2-methylacetoacetyl-CoA(4-) + CoA → Acetyl-CoA + Propanoyl-CoA  (cytosol)
   Genes: Alcaligenes_faecalis_NBIB_017__.RAST.CDS.2588 or Alcaligenes_faecalis_NBIB_017__.RAST.CDS.242 or Alcaligenes_faecalis_NBIB_017__.RAST.CDS.3010 or Alcaligenes_faecalis_NBIB_017__.RAST.CDS.850 or Alcaligenes_faecalis_NBIB_017__.RAST.CDS.1077 or Alcaligenes_faecalis_NBIB_017__.RAST.CDS.1458 or Alcaligenes_faecalis_NBIB_017__.RAST.CDS.241
   MetaNetX MNXR342

34. Methylmalonyl Coenzyme A Decarboxylase, EC 4.1.1.9
   H+ + (S)-methylmalonyl-CoA(5-) → CO2 + Propanoyl-CoA  (cytosol)
   MetaNetX MNXR74464

35. methylmalonate-semialdehyde dehydrogenase (malonic semialdehyde), EC 1.2.1.27
   CoA + 3-oxopropanoate + NAD+ → Acetyl-CoA + CO2 + NADH  (cytosol)
   Genes: Alcaligenes_faecalis_NBIB_017__.RAST.CDS.2864 or Alcaligenes_faecalis_NBIB_017__.RAST.CDS.371
   MetaNetX MNXR3607

36. 3-oxoacid CoA-transferase (Succinyl-CoA: acetoacetate), EC 2.8.3.5
   Acetoacetate + Succinyl-CoA → Acetoacetyl-CoA + Succinate  (cytosol)